Phosphonate and phosphinate metabolism in unclassified Holdemanella (metagenomic species pangenome msp_0981)
Subsystem of Gut microbiome atlas model msp_0981, a genome-scale metabolic model of unclassified Holdemanella (metagenomic species pangenome msp_0981). It holds 4 reactions.
The model file names no subsystems; reactions are grouped by the subsystem or pathway that their identifiers have in BiGG, VMH, KEGG or MetaCyc, so a group may be only a fragment of its pathway.

reaction | equation | compartment | EC | gene rule | PMID
rxn00462: Phosphoenolpyruvate 2,3-phosphonomutase | Phosphoenolpyruvate -> H+ + 3-Phosphonopyruvate | cytosol | 5.4.2.9 | - | -
rxn01885: CTP:choline-phosphate cytidylyltransferase | CTP + H+ + 2-Trimethylaminoethylphosphonate <-> PPi + CMP-2-trimethylaminoethylphosphonate | cytosol | 2.7.7.15 | - | -
rxn02900: (2-Aminoethyl)phosphonate:pyruvate aminotransferase | Pyruvate + Ciliatine <-> L-Alanine + Phosphonoacetaldehyde | cytosol | 2.6.1.37 | - | -
rxn14043: acetyl-CoA:demethylphosphinothricin N-acetyltransferase | Acetyl-CoA + Demethylphosphinothricin <-> CoA + N-Adpt | cytosol | 2.3.1.-, 2.3.1.183 | - | -